One subsystem of EMBL GEMs Devosia epidermidihirudinis E84, a genome-scale metabolic model of Devosia epidermidihirudinis E84: 4 reactions and 3 genes.
The model file names no subsystems; reactions are grouped by the subsystem or pathway that their identifiers have in BiGG, VMH, KEGG or MetaCyc, so a group may be only a fragment of its pathway.

reaction | equation | compartment | EC | gene rule | PMID
4 hydroxyphenylacetate 3 monooxygenase nadh | H+ + NADH + O2 + 4-Hydroxyphenylacetate -> H2O + NAD+ + 3-4-Dihydroxyphenylacetate | cytosol | 1.14.14.9 | WP_052726266.1 | -
3 4 dihydroxyphenylacetate 2 3 dioxygenase | O2 + 3-4-Dihydroxyphenylacetate -> H+ + 2-Hydroxy-5-carboxymethylmuconate-Semialdehyde | cytosol | 1.13.11.15 | - | -
4 carboxy 2 hydroxymuconate 6 semialdehyde dehydrogenase | H2O + NAD+ + 2-Hydroxy-5-carboxymethylmuconate-Semialdehyde -> 2 H+ + NADH + 5-Carboxymethyl-2-hydroxymuconate | cytosol | 1.2.1.60 | - | -
5 carboxy 2 oxohept 3 enedioate decarboxylation | H+ + 5-Carboxy-2-oxohept-3-enedioate -> CO2 + 2-Hydroxyhepta-2-4-dienedioate | cytosol | - | WP_046139451.1 or WP_046139944.1 | -

Subsystem: 4 hydroxyphenylacetate catabolism